One subsystem of EMBL GEMs Desulfovibrio alkalitolerans DSM 16529, a genome-scale metabolic model of Desulfovibrio alkalitolerans DSM 16529: 3 reactions and 2 genes.
The model file names no subsystems; reactions are grouped by the subsystem or pathway that their identifiers have in BiGG, VMH, KEGG or MetaCyc, so a group may be only a fragment of its pathway.

reaction | equation | compartment | EC | gene rule | PMID
Butyrate kinase | ATP + Butyrate (n-C4:0) -> ADP + Butanoyl phosphate | cytosol | 2.7.2.7 | WP_020885481.1 | -
Phosphate butyryltransferase | Butanoyl-CoA + Phosphate <-> CoA + Butanoyl phosphate | cytosol | 2.3.1.19 | WP_020885482.1 | -
HCO3 equilibration reaction | CO2 + H2O <-> H+ + Bicarbonate | cytosol | 4.2.1.1 | none (spontaneous) | -

Genes: WP_020885481.1, WP_020885482.1

Subsystem: Butanoate metabolism